Organism: Brassica oleracea
Source: MapMan bin assignment (PLAZA 5.0)

Genes assigned to this bin (4):
BolC7t42870H BolC8t49629H BolC8t51750H BolC9t60004H

MapMan bin: Lipid metabolism > lipid trafficking > endoplasmic reticulum-plasma membrane lipid transfer > endoplasmic reticulum-plasma membrane tethering protein (SYTa/b/c)
Identifier: 5.8.1.2
Parent bin: Lipid metabolism > lipid trafficking > endoplasmic reticulum-plasma membrane lipid transfer
